Pentose phosphate pathway in Moraxella lincolnii CCUG 9405
Subsystem of EMBL GEMs Moraxella lincolnii CCUG 9405, a genome-scale metabolic model of Moraxella lincolnii CCUG 9405. It holds 7 reactions and 6 genes.
The model file names no subsystems; reactions are grouped by the subsystem or pathway that their identifiers have in BiGG, VMH, KEGG or MetaCyc, so a group may be only a fragment of its pathway.

1. Sedoheptulose 1,7-bisphosphate D-glyceraldehyde-3-phosphate-lyase, EC 4.1.2.13
   Sedoheptulose 1,7-bisphosphate <=> Dihydroxyacetone phosphate + D-Erythrose 4-phosphate  (cytosol)
   Genes: WP_078306365.1

2. Transaldolase, EC 2.2.1.2
   Glyceraldehyde 3-phosphate + Sedoheptulose 7-phosphate <=> D-Erythrose 4-phosphate + D-Fructose 6-phosphate  (cytosol)
   Genes: WP_078306741.1

3. Transketolase, EC 2.2.1.1
   D-Erythrose 4-phosphate + D-Xylulose 5-phosphate <=> D-Fructose 6-phosphate + Glyceraldehyde 3-phosphate  (cytosol)
   Genes: WP_078306921.1

4. Transketolase, EC 2.2.1.1
   Alpha-D-Ribose 5-phosphate + D-Xylulose 5-phosphate <=> Glyceraldehyde 3-phosphate + Sedoheptulose 7-phosphate  (cytosol)
   Genes: WP_078306921.1

5. Glucose 6 phosphate isomerase, EC 5.3.1.9
   D-Glucose 6-phosphate <=> Beta D glucose 6 phosphate  (cytosol)
   Genes: WP_078307554.1

6. Ribose-5-phosphate isomerase, EC 5.3.1.6
   Alpha-D-Ribose 5-phosphate <=> D-Ribulose 5-phosphate  (cytosol)
   Genes: WP_078306590.1

7. Ribulose 5-phosphate 3-epimerase, EC 5.1.3.1
   D-Ribulose 5-phosphate <=> D-Xylulose 5-phosphate  (cytosol)
   Genes: WP_078306073.1

Genes: WP_078306365.1, WP_078307554.1, WP_078306073.1, WP_078306590.1, WP_078306741.1, WP_078306921.1